Mismatch repair - Sinorhizobium sp. CCBAU 05631
KEGG pathway sino03430
Organism: Sinorhizobium sp. CCBAU 05631 (Prokaryotes > Bacteria > Alphaproteobacteria > Sinorhizobium)
Projected from a reference pathway through KEGG orthologs, so not all of it need apply to this organism.
Class: Genetic Information Processing > Replication and repair

## Genes
SS05631_c00340: DNA mismatch repair protein MutS [K03555]
SS05631_c05190: DNA mismatch repair protein MutL [K03572]
SS05631_c22150: ATP-dependent DNA helicase UvrD/PcrA [K03657; EC 5.6.2.4]
SS05631_b57790: ATP-dependent DNA helicase UvrD/PcrA [K03657; EC 5.6.2.4]
SS05631_c40760: Exodeoxyribonuclease VII large subunit [K03601; EC 3.1.11.6]
SS05631_c05920: Exodeoxyribonuclease VII small subunit [K03602; EC 3.1.11.6]
SS05631_c13460: Single-stranded-DNA-specific exonuclease RecJ [K07462; EC 3.1.-.-]
SS05631_c17190: Single-stranded DNA-binding protein [K03111]
SS05631_c10430: DNA polymerase III alpha subunit [K02337; EC 2.7.7.7]
SS05631_c15340: DNA polymerase III beta subunit [K02338; EC 2.7.7.7]
SS05631_c41140: DNA polymerase III beta subunit [K02338; EC 2.7.7.7]
SS05631_c39940: DNA polymerase III subunits gamma and tau [K02343; EC 2.7.7.7]
SS05631_c37600: DNA polymerase III delta subunit [K02340; EC 2.7.7.7]
SS05631_c17690: macromolecule metabolism [K02341; EC 2.7.7.7]
SS05631_c37740: DNA polymerase III epsilon subunit [K02342; EC 2.7.7.7]
SS05631_b51510: DNA polymerase III subunit epsilon [K02342; EC 2.7.7.7]
SS05631_c08880: DNA polymerase III chi subunit [K02339; EC 2.7.7.7]
SS05631_c22380: DNA ligase [K01972; EC 6.5.1.2]
